Lipoprotein biosynthesis (signal peptide cleavage) in Luteibacter yeojuensis

Class: Protein modification. Proteins placed by automatic annotation (unreviewed entries).

Other members. Genes: lspA (VI08_15220, A0A0F3KJM5), lspA (HBF32_08405, A0A7X5QUF4)
